Organism: Staphylococcus pragensis. Proteins placed by automatic annotation (unreviewed entries).

Other members. Genes: E2558_06630 (A0A4Z1BAZ2)

Pathway: nitrate reduction (assimilation) (nitrogen metabolism) in Staphylococcus pragensis.
